Galactose metabolism in Salinisphaera hydrothermalis C41B8
Subsystem of EMBL GEMs Salinisphaera hydrothermalis C41B8, a genome-scale metabolic model of Salinisphaera hydrothermalis C41B8. It holds 3 reactions.
The model file names no subsystems; reactions are grouped by the subsystem or pathway that their identifiers have in BiGG, VMH, KEGG or MetaCyc, so a group may be only a fragment of its pathway.

1. Galactose 1 phosphate uridylyltransferase (GALT), EC 2.7.7.64
   Alpha-D-Galactose 1-phosphate + H+ + UTP <-> Diphosphate + UDPgalactose  (cytosol)

2. Beta-glucuronidase (tryptophanyl) (GLCAASE3)
   H2O + Tryptophanyl-beta-D-glucuronide -> D-Glucuronate + H+ + L-Tryptophan  (cytosol)

3. Glucuronosyltransferase (tryptophanyl) (GLCURT)
   L-Tryptophan + UDP-D-glucuronate <-> UDP + Tryptophanyl-beta-D-glucuronide  (cytosol)